Spermidine biosynthesis in Streptomyces laurentii

Class: Amine and polyamine biosynthesis. Proteins placed by automatic annotation (unreviewed entries).

Sub-pathway: spermidine from putrescine
Step 1 of 1: spermidine synthase (EC 2.5.1.16). Genes: speE (SLA_3482, A0A160P1N1)
  S-adenosyl 3-(methylsulfanyl)propylamine + putrescine = S-methyl-5'-thioadenosine + spermidine + H(+) [RHEA:12721]
